A KEGG organism pathway
Organism: Bacillus aerius (Prokaryotes > Bacteria > Bacilli > Bacillus)
Genes are placed on KEGG's reference pathway by orthology. The organism may not use every step.

## Reactions
  5-Oxoproline => L-Glutamate. ATP + 5-Oxoproline + 2 H2O <=> ADP + Orthophosphate + L-Glutamate (R00251, EC 3.5.2.9). Catalysed by 5-oxoprolinase (ATP-hydrolysing) subunit A: RE735_16925.
  Glutathione => Glutathione disulfide. Hydrogen peroxide + 2 Glutathione <=> Glutathione disulfide + 2 H2O (R00274, EC 1.11.1.9). Catalysed by glutathione peroxidase: RE735_10090.
  Glutathione => Cys-Gly + L-Glutamate. Glutathione + H2O <=> Cys-Gly + L-Glutamate (R00494, EC 3.4.19.13). Catalysed by gamma-glutamyltranspeptidase / glutathione hydrolase: ggt (RE735_13520).
  Cys-Gly => Glycine + L-Cysteine. Cys-Gly + H2O <=> L-Cysteine + Glycine (R00899, EC 3.4.11.1). Catalysed by leucyl aminopeptidase: RE735_04560.
  Glutathione + L-Amino acid => (5-L-Glutamyl)-L-amino acid + Cys-Gly. Glutathione + L-Amino acid <=> Cys-Gly + (5-L-Glutamyl)-L-amino acid (R01262, EC 2.3.2.2). Catalysed by gamma-glutamyltranspeptidase / glutathione hydrolase: ggt.
  R-S-Glutathione => R-S-Cysteinylglycine + L-Glutamate. R-S-Glutathione + H2O <=> R-S-Cysteinylglycine + L-Glutamate (R03916, EC 2.3.2.2). Catalysed by gamma-glutamyltranspeptidase / glutathione hydrolase: ggt.
  R-S-Cysteinylglycine => S-Substituted L-cysteine + Glycine. R-S-Cysteinylglycine + H2O <=> S-Substituted L-cysteine + Glycine (R04951, EC 3.4.11.1). Catalysed by leucyl aminopeptidase: RE735_04560.
  NADP+ => NADPH. Isocitrate + NADP+ <=> 2-Oxoglutarate + CO2 + NADPH + H+ (R00267, EC 1.1.1.42). Catalysed by isocitrate dehydrogenase: icd (RE735_06605).
  NADP+ => NADPH. 6-Phospho-D-gluconate + NADP+ <=> D-Ribulose 5-phosphate + CO2 + NADPH + H+ (R01528, EC 1.1.1.44). Catalysed by 6-phosphogluconate dehydrogenase: gndA (RE735_09080).
  NADP+ => NADPH. beta-D-Glucose 6-phosphate + NADP+ <=> D-Glucono-1,5-lactone 6-phosphate + NADPH + H+ (R02736, EC 1.1.1.363, 1.1.1.49). Catalysed by glucose-6-phosphate 1-dehydrogenase: zwf (RE735_09130).
  Putrescine => Spermidine. S-Adenosylmethioninamine + Putrescine <=> 5'-Methylthioadenosine + Spermidine (R01920, EC 2.5.1.16). Catalysed by spermidine synthase: speE (RE735_02350).
  Cadaverine => Aminopropylcadaverine. S-Adenosylmethioninamine + Cadaverine <=> 5'-Methylthioadenosine + Aminopropylcadaverine (R08359, EC 2.5.1.16). Catalysed by spermidine synthase: speE.

The pathway described above: Glutathione metabolism - Bacillus aerius
KEGG pathway baei00480
Class: Metabolism > Metabolism of other amino acids
